Phosphatidylglycerol biosynthesis in Caballeronia arvi

Class: Phospholipid metabolism. Proteins placed by automatic annotation (unreviewed entries).

Sub-pathway: phosphatidylglycerol from CDP-diacylglycerol
Step 2 of 2: phosphatidylglycerophosphatase (EC 3.1.3.27). Genes: AWB74_07231 (A0A158KXB5)
  a 1,2-diacyl-sn-glycero-3-phospho-(1'-sn-glycero-3'-phosphate) + H2O = a 1,2-diacyl-sn-glycero-3-phospho-(1'-sn-glycerol) + phosphate [RHEA:33751]
